DTDP-L-rhamnose biosynthesis in Bifidobacterium primatium

Class: Carbohydrate biosynthesis. Proteins placed by automatic annotation (unreviewed entries).

Other members. Genes: CS006_02680 (A0A2M9HB94)
